Cell wall organisation > pectin > homogalacturonan > biosynthesis
Brachypodium distachyon, MapMan bin assignment (PLAZA 5.0)

Identifier: 21.3.1.1
Parent bin: Cell wall organisation > pectin > homogalacturonan
Child terms with annotated genes: Cell wall organisation > pectin > homogalacturonan > biosynthesis > GAUT1:GAUT7 galacturonosyltransferase heterodimer (6); Cell wall organisation > pectin > homogalacturonan > biosynthesis > methyltransferase (QUA) (1); Cell wall organisation > pectin > homogalacturonan > biosynthesis > methyltransferase (CGR) (1)

Cell wall organisation > pectin > homogalacturonan > biosynthesis > GAUT1:GAUT7 galacturonosyltransferase heterodimer (6):
LOC100833615, LOC100829314, LOC100836721, LOC100823625, LOC100828240, LOC100823522

Cell wall organisation > pectin > homogalacturonan > biosynthesis > methyltransferase (QUA) (1):
- LOC100830170 (probable methyltransferase PMT13)

Cell wall organisation > pectin > homogalacturonan > biosynthesis > methyltransferase (CGR) (1):
LOC100827884
